# A6I4Y6
Organism: Rattus norvegicus (translated from human by orthology)
Evidence: text mining, prediction, high-throughput screens or automatic expansion of pathway diagrams; not curated as such by hand
Identifier: A6I4Y6

Text-mined or predicted regulation:
1. Transcription factors without a cited paper, each regulates transcription of A6I4Y6: A0A8I5ZMQ8, Ets1, Mitf, Tfap2c [PAZAR, DoRothEA confidence D]; Atf4 [HOCOMOCO, JASPAR, ReMap, DoRothEA confidence C]